One subsystem of Gut microbiome atlas model msp_1656, a genome-scale metabolic model of unclassified Lachnospiraceae (metagenomic species pangenome msp_1656): 8 reactions.
The model file names no subsystems; reactions are grouped by the subsystem or pathway that their identifiers have in BiGG, VMH, KEGG or MetaCyc, so a group may be only a fragment of its pathway.

1. Formate:NAD+ oxidoreductase, EC 1.2.1.2
   NAD + Formate -> NADH + CO2  (cytosol)

2. glycine synthase, EC 2.1.2.10
   NAD + Glycine + Tetrahydrofolate <-> NADH + CO2 + NH3 + 5-10-Methylenetetrahydrofolate  (cytosol)

3. glycolaldehyde:NAD+ oxidoreductase, EC 1.2.1.21
   H2O + NAD + Glycolaldehyde -> NADH + 2 H+ + Glycolate  (cytosol)

4. (S)-2-Hydroxy-acid:oxygen 2-oxidoreductase, EC 1.1.3.15
   O2 + Glycolate -> H2O2 + Glyoxalate  (cytosol)

5. Glycolate:NADP+ oxidoreductase, EC 1.1.1.79, 1.1.1.26
   NADPH + Glyoxalate + H+ -> NADP + Glycolate  (cytosol)

6. Glycolate:NAD+ oxidoreductase, EC 1.1.1.26, 1.1.1.29
   NADH + Glyoxalate + H+ -> NAD + Glycolate  (cytosol)

7. 2-Phosphoglycolate phosphohydrolase, EC 3.1.3.18
   H2O + 2-Phosphoglycolate -> Phosphate + H+ + Glycolate  (cytosol)

8. L-Glutamate:ferredoxin oxidoreductase (transaminating), EC 1.4.7.1
   2-Oxoglutarate + L-Glutamine + 2 H+ + 2 Reducedferredoxin -> 2 L-Glutamate + 2 Oxidizedferredoxin  (cytosol)

Subsystem: Glyoxylate and dicarboxylate metabolism